A KEGG organism pathway
Organism: Microbacterium elymi (Prokaryotes > Bacteria > Actinomycetota > Microbacterium)
The steps and any description are KEGG's general ones. This genome's genes are matched to them by orthology.
Only part of this genome's gene assignments is listed here.

[Reactions]
3-Ketoglutaryl-[acp] methyl ester => 3-Hydroxyglutaryl-[acp] methyl ester. 3-Ketoglutaryl-[acp] methyl ester + NADPH + H+ <=> 3-Hydroxyglutaryl-[acp] methyl ester + NADP+ (R10116, EC 1.1.1.100). Catalysed by 3-oxoacyl-[acyl-carrier protein] reductase: L2X98_24155, L2X98_29810, fabG (L2X98_34125).
3-Ketopimeloyl-[acp] methyl ester => 3-Hydroxypimeloyl-[acp] methyl ester. 3-Ketopimeloyl-[acp] methyl ester + NADPH + H+ <=> 3-Hydroxypimeloyl-[acp] methyl ester + NADP+ (R10120, EC 1.1.1.100). Catalysed by 3-oxoacyl-[acyl-carrier protein] reductase: L2X98_24155, L2X98_29810, fabG.
Biotin => Biotinyl-5'-AMP. ATP + Biotin <=> Diphosphate + Biotinyl-5'-AMP (R01074, EC 6.3.4.15). Catalysed by BirA family transcriptional regulator, biotin operon repressor / biotin---[acetyl-CoA-carboxylase] ligase: L2X98_21325.
Biotinyl-5'-AMP => Holo-[carboxylase]. Biotinyl-5'-AMP + Apo-[carboxylase] <=> AMP + Holo-[carboxylase] (R05145, EC 6.3.4.15). Catalysed by BirA family transcriptional regulator, biotin operon repressor / biotin---[acetyl-CoA-carboxylase] ligase: L2X98_21325.

Name of this pathway: Biotin metabolism - Microbacterium elymi
KEGG pathway mely00780
Class: Metabolism > Metabolism of cofactors and vitamins
